A KEGG organism pathway
Organism: Paucilactobacillus hokkaidonensis (Prokaryotes > Bacteria > Bacilli > Paucilactobacillus)
Projected from a reference pathway through KEGG orthologs, so not all of it need apply to this organism.

## Reactions
- Acetoacetyl-CoA + Acetyl-CoA => (S)-3-Hydroxy-3-methylglutaryl-CoA. (S)-3-Hydroxy-3-methylglutaryl-CoA + CoA <=> Acetyl-CoA + H2O + Acetoacetyl-CoA (R01978, EC 2.3.3.10). Catalysed by hydroxymethylglutaryl-CoA synthase: LOOC260_112180.
- Succinate semialdehyde => Succinate. Succinate semialdehyde + NAD+ + H2O <=> Succinate + NADH + H+ (R00713, EC 1.2.1.16). Catalysed by succinate-semialdehyde dehydrogenase / glutarate-semialdehyde dehydrogenase: LOOC260_121270, LOOC260_112170.
- Succinate semialdehyde => Succinate. Succinate semialdehyde + NADP+ + H2O <=> Succinate + NADPH + H+ (R00714, EC 1.2.1.16, 1.2.1.79). Catalysed by succinate-semialdehyde dehydrogenase / glutarate-semialdehyde dehydrogenase: LOOC260_121270, LOOC260_112170.
- Pyruvate => (S)-2-Acetolactate. (S)-2-Acetolactate + CO2 <=> 2 Pyruvate (R00226, EC 2.2.1.6). Catalysed by acetolactate synthase I/II/III large subunit: LOOC260_108550.
- (S)-2-Acetolactate => (R)-Acetoin. (S)-2-Acetolactate <=> (R)-Acetoin + CO2 (R02948, EC 4.1.1.5). Catalysed by acetolactate decarboxylase: aldB (LOOC260_108560).
- (R)-Acetoin <=> (R,R)-Butane-2,3-diol. (R,R)-Butane-2,3-diol + NAD+ <=> (R)-Acetoin + NADH + H+ (R02946, EC 1.1.1.4). Catalysed by meso-butanediol dehydrogenase / (S,S)-butanediol dehydrogenase / diacetyl reductase: LOOC260_122350, LOOC260_108160.
- Diacetyl => (R)-Acetoin. (R)-Acetoin + NAD+ <=> Diacetyl + NADH + H+ (R02855, EC 1.1.1.303). Catalysed by meso-butanediol dehydrogenase / (S,S)-butanediol dehydrogenase / diacetyl reductase: LOOC260_122350, LOOC260_108160.
- Diacetyl => (S)-Acetoin. Diacetyl + NADH + H+ <=> (S)-Acetoin + NAD+ (R09078, EC 1.1.1.304). Catalysed by meso-butanediol dehydrogenase / (S,S)-butanediol dehydrogenase / diacetyl reductase: LOOC260_122350, LOOC260_108160.
- (S)-Acetoin <=> (S,S)-Butane-2,3-diol. (S,S)-Butane-2,3-diol + NAD+ <=> (S)-Acetoin + NADH + H+ (R03707, EC 1.1.1.76). Catalysed by meso-butanediol dehydrogenase / (S,S)-butanediol dehydrogenase / diacetyl reductase: LOOC260_122350, LOOC260_108160.
- Butanal => Butanoyl-CoA. Butanal + CoA + NAD+ <=> Butanoyl-CoA + NADH + H+ (R01172, EC 1.2.1.10). Catalysed by acetaldehyde dehydrogenase / alcohol dehydrogenase: adhE (LOOC260_120500).
- Crotonoyl-CoA => Butanoyl-CoA. Butanoyl-CoA + NAD+ <=> Crotonoyl-CoA + NADH + H+ (R01171, EC 1.3.1.44). Catalysed by enoyl-[acyl-carrier protein] reductase / trans-2-enoyl-CoA reductase (NAD+): ter (LOOC260_120310).
- Crotonoyl-CoA <=> (S)-3-Hydroxybutanoyl-CoA. (S)-3-Hydroxybutanoyl-CoA <=> Crotonoyl-CoA + H2O (R03026, EC 4.2.1.150). Catalysed by short-chain-enoyl-CoA hydratase: LOOC260_120340.
- (S)-3-Hydroxybutanoyl-CoA <=> Acetoacetyl-CoA. (S)-3-Hydroxybutanoyl-CoA + NAD+ <=> Acetoacetyl-CoA + NADH + H+ (R01975, EC 1.1.1.35). Catalysed by 3-hydroxyacyl-CoA dehydrogenase: LOOC260_119260.
- (R)-3-Hydroxybutanoyl-CoA <=> Crotonoyl-CoA. (R)-3-Hydroxybutanoyl-CoA <=> Crotonoyl-CoA + H2O (R03027, EC 4.2.1.55). Catalysed by 3-hydroxybutyryl-CoA dehydratase: LOOC260_120320.
- meso-2,3-Butanediol <=> (R)-Acetoin. meso-2,3-Butanediol + NAD+ <=> (R)-Acetoin + NADH + H+ (R10505, EC 1.1.1.-). Catalysed by meso-butanediol dehydrogenase / (S,S)-butanediol dehydrogenase / diacetyl reductase: LOOC260_122350, LOOC260_108160.

## Compounds on the reference map, across all species
Pyruvate; Acetyl-CoA; L-Glutamate; 2-Oxoglutarate; Succinate; Succinyl-CoA; Fumarate; Methanol; Butanoyl-CoA; Acetoacetate; Acetone; Succinate semialdehyde; Butanoic acid; Acetoacetyl-CoA; 4-Aminobutanoate; (S)-3-Hydroxy-3-methylglutaryl-CoA; (R)-Malate; Diacetyl; (R)-Acetoin; Crotonoyl-CoA; 4-Hydroxybutanoic acid; (R)-3-Hydroxybutanoate; (S)-3-Hydroxybutanoyl-CoA; Maleic acid; Butanal; (S)-Acetoin; Propan-2-ol; Vinylacetyl-CoA; Glutaconyl-1-CoA; Butanoylphosphate; 2-Hydroxyglutarate; (R,R)-Butane-2,3-diol; (S,S)-Butane-2,3-diol; 2-Hydroxyglutaryl-CoA; (R)-3-Hydroxybutanoyl-CoA; (R)-3-((R)-3-Hydroxybutanoyloxy)butanoate; (S)-2-Acetolactate; 1-Butanol; Poly-beta-hydroxybutyrate; 3-Butynoate; 3-Butyn-1-al; 3-Butyn-1-ol; 4-Hydroxybutyryl-CoA; Methyl acetate; meso-2,3-Butanediol; Propane; Butane

This pathway is Butanoate metabolism - Paucilactobacillus hokkaidonensis.
KEGG pathway lho00650
Class: Metabolism > Carbohydrate metabolism

## Related pathways
- Glycolysis / Gluconeogenesis; Citrate cycle (TCA cycle); Alanine, aspartate and glutamate metabolism; Arginine and proline metabolism; Pyruvate metabolism; Vitamin B6 metabolism
